Phosphonate and phosphinate metabolism - Streptomyces xanthii
KEGG pathway sxn00440
Organism: Streptomyces xanthii (Prokaryotes > Bacteria > Actinomycetota > Streptomyces)
The steps and any description are KEGG's general ones. This genome's genes are matched to them by orthology.
Class: Metabolism > Metabolism of other amino acids

Natural products containing carbon-phosphorous bonds, so-called C-P compounds, are derivatives of phosphonate and phosphinate with substitution of alkyl group for hydrogen of phosphorus-hydrogen bonds. C-P compounds have been found in many organisms, but only protists and bacteria, mostly Actinobacteria, have biosynthetic capacity. A common reaction in the biosynthetic pathway is C-P bond forming reaction from phosphoenolpyruvate (PEP) to phosphonopyruvate (PnPy) catalyzed by PEP phosphomutase. 2-Aminoethylphosphonate (AEP) is the most abundant C-P compound in the natural world. AEP derivatives include phosphonoprotein, phosphonoglycan, and phosphonolipid. Other known C-P compounds are bioactive substances used in medicine (antibiotics) and agriculture (herbicide) such as fosfomycin, FR-33289, rhizocticin, and bialaphos.

[Reactions]
  Phosphonoacetate => Acetate. Phosphonoacetate + H2O <=> Acetate + Orthophosphate (R00318, EC 3.11.1.2). Catalysed by phosphonoacetate hydrolase: phnA (IAG42_18295).
  Demethylphosphinothricin => N-Acetyldemethylphosphinothricin. Demethylphosphinothricin + Acetyl-CoA <=> N-Acetyldemethylphosphinothricin + CoA (R08871, EC 2.3.1.183). Catalysed by phosphinothricin acetyltransferase: IAG42_20305.
  L-Phosphinothricin => N-Acetylphosphinothricin. Acetyl-CoA + L-Phosphinothricin <=> CoA + N-Acetylphosphinothricin (R08938, EC 2.3.1.183). Catalysed by phosphinothricin acetyltransferase: IAG42_20305.

[Compounds on the reference map, across all species]
Pyruvate; Acetate; Glycine; Formate; Phosphoenolpyruvate; Acetaldehyde; D-Ribose 5-phosphate; D-Ribose 1,5-bisphosphate; Methane; 3-Phosphonopyruvate; Phosphonoacetaldehyde; 2-Aminoethylphosphonate; L-Phosphinothricin; 2-Amino-3-phosphonopropanoate; CMP-2-aminoethylphosphonate; CMP-N-trimethyl-2-aminoethylphosphonate; Diacylglyceryl-2-aminoethylphosphonate; Diacylglyceryl-N-trimethyl-2-aminoethylphosphonate; Lipophosphonoglycan; (2-Amino-1-hydroxyethyl)phosphonate; N-Monomethyl-2-aminoethylphosphonate; N-Dimethyl-2-aminoethylphosphonate; Ceramide 2-aminoethylphosphonate; Phosphonoacetate; Ciliatocholate; 1-Carboxyvinyl carboxyphosphonate; 3-(Hydrohydroxyphosphoryl)pyruvate; 2-Hydroxyethylphosphonate; Hydroxymethylphosphonate; Phosphonoformate; Bialaphos; N-Trimethyl-2-aminoethylphosphonate; Rhizocticin B; 2-Oxo-4-phosphonobutanoate; FR 900098; Formylphosphonate; Rhizocticin A; Phosphonoformyl-CMP; 2-Phosphinomethylmalate; Deamino-alpha-keto-demethylphosphinothricin; N-Acetyldemethylphosphinothricin; N-Acetyldemethylphosphinothricin tripeptide; N-Acetylbialaphos; N-Acetylphosphinothricin; Rhizocticin C; Rhizocticin D; Demethylphosphinothricin; Methylphosphonate; alpha-D-Ribose 1-methylphosphonate 5-triphosphate; alpha-D-Ribose 1-methylphosphonate 5-phosphate; alpha-D-Ribose 1,2-cyclic phosphate 5-phosphate; D-Ribose 2,5-bisphosphate; 3-Phosphinomethylmalate; 2-Acetamidoethylphosphonate; N-Ethylacetamide; (R)-2-(Phosphonomethyl)malate

[Related pathways]
  Glycolysis / Gluconeogenesis; Pentose phosphate pathway; Glycine, serine and threonine metabolism
